# Protein homeostasis > autophagy > nucleation complexes > complex-II component VPS38/UVRAG

Organism: Chenopodium quinoa
Source: MapMan bin assignment (PLAZA 5.0)

Genes assigned to this bin (2):
- LOC110711688 (UV radiation resistance-associated gene protein-like)
- LOC110714745 (UV radiation resistance-associated gene protein-like)

Identifier: 19.3.2.6
Parent bin: Protein homeostasis > autophagy > nucleation complexes
